# Homologous recombination - Sphingomonas piscis
KEGG pathway spii03440
Organism: Sphingomonas piscis (Prokaryotes > Bacteria > Alphaproteobacteria > Sphingomonas)
Projected from a reference pathway through KEGG orthologs, so not all of it need apply to this organism.
Class: Genetic Information Processing > Replication and repair

[Genes]
* recJ (G7077_05860): single-stranded-DNA-specific exonuclease RecJ [K07462; EC 3.1.-.-]
* ssb (G7077_07355): single-stranded DNA-binding protein [K03111]
* recF (G7077_07400): DNA replication/repair protein RecF [K03629]
* recO (G7077_12620): DNA repair protein RecO [K03584]
* recR (G7077_13550): recombination protein RecR [K06187]
* recA (G7077_12350): recombinase RecA [K03553]
* polA (G7077_06700): DNA polymerase I [K02335; EC 2.7.7.7]
* ruvA (G7077_08300): Holliday junction branch migration protein RuvA [K03550]
* G7077_04160: hypothetical protein [K03551; EC 5.6.2.4]
* ruvB (G7077_08310): Holliday junction branch migration DNA helicase RuvB [K03551; EC 5.6.2.4]
* ruvC (G7077_08295): crossover junction endodeoxyribonuclease RuvC [K01159; EC 3.1.21.10]
* recG (G7077_13190): ATP-dependent DNA helicase RecG [K03655; EC 5.6.2.4]
* dnaE (G7077_00055): DNA polymerase III subunit alpha [K02337; EC 2.7.7.7]
* G7077_07395: DNA polymerase III subunit beta [K02338; EC 2.7.7.7]
* G7077_00350: DNA polymerase III subunit gamma/tau [K02343; EC 2.7.7.7]
* G7077_07080: DNA polymerase III subunit delta [K02340; EC 2.7.7.7]
* dnaQ (G7077_07150): DNA polymerase III subunit epsilon [K02342; EC 2.7.7.7]
* G7077_13670: DNA polymerase III subunit chi [K02339; EC 2.7.7.7]
* G7077_11740: primosomal protein N' [K04066; EC 5.6.2.4]
